Organism: Nicotiana tabacum. Proteins placed by automatic annotation (unreviewed entries).

Sub-pathway: XMP from IMP
Step 1 of 1: IMP dehydrogenase (EC 1.1.1.205). Genes: LOC107775294 (A0A1S3YES5)
  IMP + NAD(+) + H2O = XMP + NADH + H(+) [RHEA:11708]

Pathway: XMP biosynthesis via de novo pathway (purine metabolism) in Nicotiana tabacum.
